Organism: Parageobacillus caldoxylosilyticus NBRC 107762. Proteins placed by automatic annotation (unreviewed entries).

Member: glycine hydroxymethyltransferase (EC 2.1.2.1). Genes: glyA (GCA01S_004_00090, A0A023DAQ7)
  (6R)-5,10-methylene-5,6,7,8-tetrahydrofolate + glycine + H2O = (6S)-5,6,7,8-tetrahydrofolate + L-serine [RHEA:15481]
Member: methenyltetrahydrofolate cyclohydrolase (EC 3.5.4.9); methylenetetrahydrofolate dehydrogenase (NADP(+)) (EC 1.5.1.5). Genes: folD (GCA01S_021_00300, A0A023DEN8)
  (6R)-5,10-methenyltetrahydrofolate + H2O = (6R)-10-formyltetrahydrofolate + H(+) [RHEA:23700]
  (6R)-5,10-methylene-5,6,7,8-tetrahydrofolate + NADP(+) = (6R)-5,10-methenyltetrahydrofolate + NADPH [RHEA:22812]
Other members. Genes: GCA01S_022_00850 (A0A023DE94)

Pathway: tetrahydrofolate interconversion (one-carbon metabolism) in Parageobacillus caldoxylosilyticus NBRC 107762.
